beta-Lactam resistance - Amycolatopsis cynarae
KEGG pathway acyn01501
Organism: Amycolatopsis cynarae (Prokaryotes > Bacteria > Actinomycetota > Amycolatopsis)
The steps and any description are KEGG's general ones. This genome's genes are matched to them by orthology.
Only part of this genome's gene assignments is listed here.
Class: Human Diseases > Drug resistance: antimicrobial

[Interactions and regulation (reference wiring, genes placed by orthology)]
* beta-Lactam antibiotics inhibits ORV05_21995 [ftsI].
* beta-Lactam antibiotics indirectly activates ORV05_13065 [oppF].

[Genes]
* ORV05_21995: penicillin-binding protein 2 [K03587; EC 3.4.16.4]
* ORV05_13065: dipeptide ABC transporter ATP-binding protein [K10823]
